Lysine biosynthesis - Streptomyces fodineus
KEGG pathway spun00300
Organism: Streptomyces fodineus (Prokaryotes > Bacteria > Actinomycetota > Streptomyces)
Genes are placed on KEGG's reference pathway by orthology. The organism may not use every step.
Class: Metabolism > Amino acid metabolism

## Lysine biosynthesis, succinyl-DAP pathway, aspartate => lysine (module M00016, complete in this genome)
1. L-Aspartate => 4-Phospho-L-aspartate. ATP + L-Aspartate <=> ADP + 4-Phospho-L-aspartate (R00480, EC 2.7.2.4). Catalysed by aspartate kinase: BFF78_19920.
2. 4-Phospho-L-aspartate => L-Aspartate 4-semialdehyde. L-Aspartate 4-semialdehyde + Orthophosphate + NADP+ <=> 4-Phospho-L-aspartate + NADPH + H+ (R02291, EC 1.2.1.11). Catalysed by aspartate-semialdehyde dehydrogenase: BFF78_19915, BFF78_27625.
3. L-Aspartate 4-semialdehyde => (2S,4S)-4-Hydroxy-2,3,4,5-tetrahydrodipicolinate. L-Aspartate 4-semialdehyde + Pyruvate <=> (2S,4S)-4-Hydroxy-2,3,4,5-tetrahydrodipicolinate + H2O (R10147, EC 4.3.3.7). Catalysed by 4-hydroxy-tetrahydrodipicolinate synthase: BFF78_12520, BFF78_28395, BFF78_31745, BFF78_31870.
4. (2S,4S)-4-Hydroxy-2,3,4,5-tetrahydrodipicolinate => 2,3,4,5-Tetrahydrodipicolinate. 2,3,4,5-Tetrahydrodipicolinate + NAD+ + H2O <=> (2S,4S)-4-Hydroxy-2,3,4,5-tetrahydrodipicolinate + NADH + H+ (R04198, EC 1.17.1.8). Catalysed by 4-hydroxy-tetrahydrodipicolinate reductase: BFF78_12550. Alternatively: 2,3,4,5-Tetrahydrodipicolinate + NADP+ + H2O <=> (2S,4S)-4-Hydroxy-2,3,4,5-tetrahydrodipicolinate + NADPH + H+ (R04199, EC 1.17.1.8). Catalysed by 4-hydroxy-tetrahydrodipicolinate reductase: BFF78_12550.
5. 2,3,4,5-Tetrahydrodipicolinate => N-Succinyl-2-L-amino-6-oxoheptanedioate. Succinyl-CoA + 2,3,4,5-Tetrahydrodipicolinate + H2O <=> CoA + N-Succinyl-2-L-amino-6-oxoheptanedioate (R04365, EC 2.3.1.117). Catalysed by 2,3,4,5-tetrahydropyridine-2,6-dicarboxylate N-succinyltransferase: BFF78_31730.
6. N-Succinyl-2-L-amino-6-oxoheptanedioate <=> N-Succinyl-LL-2,6-diaminoheptanedioate. N-Succinyl-LL-2,6-diaminoheptanedioate + 2-Oxoglutarate <=> N-Succinyl-2-L-amino-6-oxoheptanedioate + L-Glutamate (R04475, EC 2.6.1.17). Catalysed by acetylornithine/N-succinyldiaminopimelate aminotransferase: BFF78_33645; N-succinyldiaminopimelate aminotransferase: BFF78_20100.
7. N-Succinyl-LL-2,6-diaminoheptanedioate => LL-2,6-Diaminoheptanedioate. N-Succinyl-LL-2,6-diaminoheptanedioate + H2O <=> Succinate + LL-2,6-Diaminoheptanedioate (R02734, EC 3.5.1.18). Catalysed by succinyl-diaminopimelate desuccinylase: BFF78_15290, BFF78_25810.
8. LL-2,6-Diaminoheptanedioate <=> meso-2,6-Diaminoheptanedioate (R02735, EC 5.1.1.7). Catalysed by diaminopimelate epimerase: BFF78_12165, BFF78_22100.
9. meso-2,6-Diaminoheptanedioate => L-Lysine. meso-2,6-Diaminoheptanedioate <=> L-Lysine + CO2 (R00451, EC 4.1.1.20). Catalysed by diaminopimelate decarboxylase: BFF78_14350, BFF78_19810, BFF78_24990, BFF78_41120.

## Further reactions
- 2-Oxoadipate <=> L-2-Aminoadipate. L-2-Aminoadipate + 2-Oxoglutarate <=> 2-Oxoadipate + L-Glutamate (R01939, EC 2.6.1.39). Catalysed by 2-aminoadipate transaminase: BFF78_18695.
- meso-2,6-Diaminoheptanedioate => UDP-N-acetylmuramoyl-L-alanyl-gamma-D-glutamyl-meso-2,6-diaminopimelate. ATP + UDP-N-acetylmuramoyl-L-alanyl-D-glutamate + meso-2,6-Diaminoheptanedioate <=> ADP + Orthophosphate + UDP-N-acetylmuramoyl-L-alanyl-gamma-D-glutamyl-meso-2,6-diaminopimelate (R02788, EC 6.3.2.13). Catalysed by UDP-N-acetylmuramoyl-L-alanyl-D-glutamate--2,6-diaminopimelate ligase: BFF78_30730.
- UDP-N-acetylmuramoyl-L-alanyl-gamma-D-glutamyl-meso-2,6-diaminopimelate => UDP-N-acetylmuramoyl-L-alanyl-D-glutamyl-6-carboxy-L-lysyl-D-alanyl-D-alanine. ATP + UDP-N-acetylmuramoyl-L-alanyl-gamma-D-glutamyl-meso-2,6-diaminopimelate + D-Alanyl-D-alanine <=> ADP + Orthophosphate + UDP-N-acetylmuramoyl-L-alanyl-D-glutamyl-6-carboxy-L-lysyl-D-alanyl-D-alanine (R04617, EC 6.3.2.10). Catalysed by UDP-N-acetylmuramoyl-tripeptide--D-alanyl-D-alanine ligase: BFF78_30735.
- L-Homoserine <=> L-Aspartate 4-semialdehyde. L-Homoserine + NAD+ <=> L-Aspartate 4-semialdehyde + NADH + H+ (R01773, EC 1.1.1.3). Catalysed by homoserine dehydrogenase: BFF78_14345.
- L-Homoserine <=> L-Aspartate 4-semialdehyde. L-Homoserine + NADP+ <=> L-Aspartate 4-semialdehyde + NADPH + H+ (R01775, EC 1.1.1.3). Catalysed by homoserine dehydrogenase: BFF78_14345.

## Modules complete in this genome
- Lysine biosynthesis, succinyl-DAP pathway, aspartate => lysine (M00016)
